Organism: Rhodopseudomonas palustris HaA2. Proteins placed by automatic annotation (unreviewed entries).

Sub-pathway: L-proline from L-glutamate 5-semialdehyde
Step 1 of 1: pyrroline-5-carboxylate reductase (EC 1.5.1.2). Genes: proC (RPB_4171, Q2ISE7)
  L-proline + NADP(+) = (S)-1-pyrroline-5-carboxylate + NADPH + 2 H(+) [RHEA:14109]
  L-proline + NAD(+) = (S)-1-pyrroline-5-carboxylate + NADH + 2 H(+) [RHEA:14105]

Pathway: L-proline biosynthesis (amino-acid biosynthesis) in Rhodopseudomonas palustris HaA2.
